Organism: Brassica oleracea
Source: MapMan bin assignment (PLAZA 5.0)

Genes assigned to this bin (3):
- BolC2t09642H
- BolC6t38161H
- BolC6t40327H

MapMan bin: Protein homeostasis > ubiquitin-proteasome system > 26S proteasome > 20S core particle > alpha-type components > component alpha type-2
Identifier: 19.2.5.1.1.2
Parent bin: Protein homeostasis > ubiquitin-proteasome system > 26S proteasome > 20S core particle > alpha-type components
